# Solute transport > primary active transport > V-type ATPase complex > peripheral V1 subcomplex > subunit B

Organism: Beta vulgaris
Source: MapMan bin assignment (PLAZA 5.0)

Genes assigned to this bin (1):
- EL10Ac5g11965

Identifier: 24.1.1.2.2
Parent bin: Solute transport > primary active transport > V-type ATPase complex > peripheral V1 subcomplex
